Organism: Arabidopsis thaliana
Source: MapMan bin assignment (MapMan store resource 532)

Genes assigned to this bin (1):
- EMB1687 (ribonuclease P family protein / Rpp14 family protein)

MapMan bin: RNA processing > RNA modification > RNA 5'-end processing > RNA-dependent RNase P complex > component RPP14/POP5
Identifier: 16.2.1.2.5
Parent bin: RNA processing > RNA modification > RNA 5'-end processing > RNA-dependent RNase P complex
